Protein ubiquitination in Emberiza fucata

Class: Protein modification. Proteins placed by automatic annotation (unreviewed entries).

Member: small monomeric GTPase (EC 3.6.5.2). Genes: Rab40c (EMBFUC_R04676, A0A7K4V8H6)
  GTP + H2O = GDP + phosphate + H(+) [RHEA:19669]
Other members. Genes: Fbxo5 (EMBFUC_R05813, A0A7K4UTW9), Ubr1 (EMBFUC_R07070, A0A7K4UUI2), Klhl15 (EMBFUC_R07317, A0A7K4UVQ1), Socs1_0 (EMBFUC_R08743, A0A7K4UW65), Cul2 (EMBFUC_R07414, A0A7K4UW74), Sh3rf1 (EMBFUC_R06044, A0A7K4UW95), Asb2 (EMBFUC_R00265, A0A7K4UWB5), Rnf138 (EMBFUC_R03241, A0A7K4UWC1), Znrf3 (EMBFUC_R04294, A0A7K4UWY1), Trip12 (EMBFUC_R03002, A0A7K4UWY6), Siah1 (EMBFUC_R09195, A0A7K4UX71), Mycbp2 (EMBFUC_R00452, A0A7K4UXU4), Socs5 (EMBFUC_R10319, A0A7K4UXU8), Rnf146 (EMBFUC_R09027, A0A7K4UYD5), Rnf182_0 (EMBFUC_R10638, A0A7K4UZ71), Mylip (EMBFUC_R08993, A0A7K4UZ86), Cul5 (EMBFUC_R03212, A0A7K4V0I3), Asb14 (EMBFUC_R10242, A0A7K4V0N2), Hectd1 (EMBFUC_R02165, A0A7K4V0T0), Fbxo43 (EMBFUC_R00349, A0A7K4V0Y4), Klhl3 (EMBFUC_R00051, A0A7K4V247), Prkn (EMBFUC_R01385, A0A7K4V2C5), Cul3 (EMBFUC_R13242, A0A7K4V393), Fbxo25 (EMBFUC_R12090, A0A7K4V3I6), Cbll1 (EMBFUC_R05913, A0A7K4V3T4), Asb4 (EMBFUC_R04964, A0A7K4V485), March11 (EMBFUC_R13733, A0A7K4V4C1), Nedd4 (EMBFUC_R04793, A0A7K4V535), Uba6 (EMBFUC_R01588, A0A7K4V585), Mib1 (EMBFUC_R03192, A0A7K4V5L1), Cul1 (EMBFUC_R13240, A0A7K4V5Q3), Socs6 (EMBFUC_R08147, A0A7K4V5X4), Asb5 (EMBFUC_R06527, A0A7K4V692), Anapc2 (EMBFUC_R03133, A0A7K4V6Q2), Klhl22 (EMBFUC_R10093, A0A7K4V6R4), Mkrn1 (EMBFUC_R12229, A0A7K4V6R5), Rnf185 (EMBFUC_R10079, A0A7K4V6S4), Klhl25 (EMBFUC_R04865, A0A7K4V703), Asb3 (EMBFUC_R04625, A0A7K4V762), Cul4a (EMBFUC_R07583, A0A7K4V7K9), Asb7 (EMBFUC_R11900, A0A7K4V7P2), Rnf152 (EMBFUC_R09385, A0A7K4V7U1), Sh3rf3 (EMBFUC_R11942, A0A7K4V890), Ube4b (EMBFUC_R03156, A0A7K4V955), Rnf2 (EMBFUC_R06400, A0A7K4V9G9), Cul4b (EMBFUC_R09411, A0A7K4V9P2), Siah3 (EMBFUC_R08056, A0A7K4VAB2), Dtx3l_0 (EMBFUC_R11792, A0A7K4VAP0), March4 (EMBFUC_R13680, A0A7K4VAY9), Traf6 (EMBFUC_R09742, A0A7K4VB65), Rad18 (EMBFUC_R07633, A0A7K4VC27), Cish (EMBFUC_R11164, A0A7K4VCG7), Cblb (EMBFUC_R04164, A0A7K4VCS8), Rnf43 (EMBFUC_R04536, A0A7K4VD56), Fbxo31 (EMBFUC_R01956, A0A7K4VDM0), Asb11 (EMBFUC_R00920, A0A7K4VEA6), Siah2 (EMBFUC_R08802, A0A7K4VEB9), Dtx2 (EMBFUC_R09354, A0A7K4VFH0), Fbxo32 (EMBFUC_R10876, A0A7K4VFQ1), Wsb1 (EMBFUC_R13505, A0A7K4VG11), Ube4a (EMBFUC_R08876, A0A7K4VGF3), Anapc16 (EMBFUC_R03525, A0A7K4VGF4), Socs4 (EMBFUC_R01001, A0A7K4VGU8), Asb6 (EMBFUC_R09418, A0A7K4VHA3), Smurf1 (EMBFUC_R06065, A0A7K4VI26), Klhl36 (EMBFUC_R06515, A0A7K4VI66), Prpf19 (EMBFUC_R06290, A0A7K4VIF0), Asb18 (EMBFUC_R12720, A0A7K4VIK6), Nedd4l (EMBFUC_R10809, A0A7K4VIP5), Ltn1_0 (EMBFUC_R13953, A0A7K4VIP9), Ltn1_1 (EMBFUC_R13954, A0A7K4VIY7), Ddb1 (EMBFUC_R06292, A0A7K4VJ50), Kctd21 (EMBFUC_R13948, A0A7K4VJR9), Rnf114 (EMBFUC_R12598, A0A7K4VK49), Klhl21 (EMBFUC_R03426, A0A7K4VKE8), Spsb4 (EMBFUC_R02652, A0A7K4VL73), Asb10 (EMBFUC_R00530, A0A7K4VLF2), Itch (EMBFUC_R06294, A0A7K4VLN0), Crbn (EMBFUC_R02607, A0A7K4VLV8), Ubac1 (EMBFUC_R14047, A0A7K4VN74), Dtx4 (EMBFUC_R07856, A0A7K4VNM3), Rnf182_1 (EMBFUC_R10918, A0A7K4VP89), Asb12 (EMBFUC_R12566, A0A7K4VPL5), Dtx3l_1 (EMBFUC_R12320, A0A7K4VPN1), Uhrf1 (EMBFUC_R06713, A0A7K4VQ39), Ifi35_1 (EMBFUC_R15355, A0A7K4VQD4), Socs3 (EMBFUC_R11233, A0A7K4VR94), Cbl (EMBFUC_R01143, A0A7K4VRH2), Asb1 (EMBFUC_R06981, A0A7K4VRK1), Spop (EMBFUC_R02649, A0A7K4VS81), Rnf166 (EMBFUC_R03939, A0A7K4VS95), Asb16 (EMBFUC_R09862, A0A7K4VT63), Asb8 (EMBFUC_R06862, A0A7K4VTD9), Spsb3 (EMBFUC_R05511, A0A7K4VTX1), Rnf20 (EMBFUC_R11229, A0A7K4VU79), Wsb2 (EMBFUC_R08166, A0A7K4VU90), Rnf41_1 (EMBFUC_R14122, A0A7K4VUM4), Dtx3 (EMBFUC_R14393, A0A7K4VUU3)
